EMBL GEMs Porphyrobacter tepidarius DSM 10594: Cofactor and Prosthetic Group Biosynthesis
Organism: Porphyrobacter tepidarius DSM 10594
122 reactions and 92 genes.
The model file names no subsystems; reactions are grouped by the subsystem or pathway that their identifiers have in BiGG, VMH, KEGG or MetaCyc, so a group may be only a fragment of its pathway.

1. 4-amino-4-deoxychorismate synthase (ADCS), EC 2.6.1.85
   Chorismate + L-Glutamine => 4-amino-4-deoxychorismate + L-Glutamate  (cytosol)
   Genes: WP_086619366.1

2. 4-aminobenzoate synthase (ADCL), EC 4.1.3.38
   4-amino-4-deoxychorismate => 4-Aminobenzoate + H+ + Pyruvate  (cytosol)
   Genes: WP_086616787.1 or WP_086619366.1

3. Dihydropteroate synthase (DHPS2), EC 2.5.1.15
   4-Aminobenzoate + 6-hydroxymethyl-dihydropterin pyrophosphate => Dihydropteroate + Diphosphate  (cytosol)
   Genes: WP_086619533.1

4. Dihydrofolate synthase (DHFS), EC 6.3.2.17
   ATP + Dihydropteroate + L-Glutamate => ADP + 7,8-Dihydrofolate + H+ + Phosphate  (cytosol)
   Genes: WP_086617319.1

5. Dihydrofolate reductase (DHFR), EC 1.5.1.3
   7,8-Dihydrofolate + H+ + NADPH <=> NADP+ + 5,6,7,8-Tetrahydrofolate  (cytosol)
   Genes: WP_086617982.1

6. 1-deoxy-D-xylulose 5-phosphate synthase (DXPS), EC 2.2.1.7
   Glyceraldehyde 3-phosphate + H+ + Pyruvate => CO2 + 1-deoxy-D-xylulose 5-phosphate  (cytosol)
   Genes: WP_086618213.1

7. 1-deoxy-D-xylulose reductoisomerase (DXPRIi), EC 1.1.1.267
   1-deoxy-D-xylulose 5-phosphate + H+ + NADPH => 2-C-methyl-D-erythritol 4-phosphate + NADP+  (cytosol)
   Genes: WP_086616759.1

8. 2-C-methyl-D-erythritol 4-phosphate cytidylyltransferase (MEPCT), EC 2.7.7.60
   2-C-methyl-D-erythritol 4-phosphate + CTP + H+ => 4-(cytidine 5'-diphospho)-2-C-methyl-D-erythritol + Diphosphate  (cytosol)
   Genes: WP_086619886.1

9. 4-(cytidine 5'-diphospho)-2-C-methyl-D-erythritol kinase (CDPMEK), EC 2.7.1.148
   4-(cytidine 5'-diphospho)-2-C-methyl-D-erythritol + ATP => 2-phospho-4-(cytidine 5'-diphospho)-2-C-methyl-D-erythritol + ADP + H+  (cytosol)
   Genes: WP_086617222.1

10. 2-C-methyl-D-erythritol 2,4-cyclodiphosphate synthase (MECDPS), EC 4.6.1.12
   2-phospho-4-(cytidine 5'-diphospho)-2-C-methyl-D-erythritol => 2-C-methyl-D-erythritol 2,4-cyclodiphosphate + CMP  (cytosol)
   Genes: WP_086619886.1

11. 2C-methyl-D-erythritol 2,4 cyclodiphosphate dehydratase (MECDPDH2)
   2-C-methyl-D-erythritol 2,4-cyclodiphosphate + NADH => 1-hydroxy-2-methyl-2-(E)-butenyl 4-diphosphate + H2O + NAD+  (cytosol)
   Genes: WP_086618021.1

12. 1-hydroxy-2-methyl-2-(E)-butenyl 4-diphosphate reductase (dmpp) (DMPPS), EC 1.17.1.2
   H+ + 1-hydroxy-2-methyl-2-(E)-butenyl 4-diphosphate + NADH => Dimethylallyl diphosphate + H2O + NAD+  (cytosol)
   Genes: WP_086617023.1 or WP_086617299.1

13. Dimethylallyltranstransferase (DMATT), EC 2.5.1.1
   Dimethylallyl diphosphate + Isopentenyl diphosphate => Geranyl diphosphate + Diphosphate  (cytosol)
   Genes: WP_086618492.1

14. Geranyltranstransferase (GRTT), EC 2.5.1.10
   Geranyl diphosphate + Isopentenyl diphosphate => Farnesyl diphosphate + Diphosphate  (cytosol)
   Genes: WP_086618492.1 or WP_086618953.1

15. Heme O synthase (HEMEOS), EC 2.5.1.-
   Farnesyl diphosphate + H2O + Protoheme => Heme O + Diphosphate  (cytosol)
   Genes: WP_086619445.1

16. Octaprenyl pyrophosphate synthase (OCTDPS), EC 2.5.1.90
   Farnesyl diphosphate + 5 Isopentenyl diphosphate => All-trans-Octaprenyl diphosphate + 5 Diphosphate  (cytosol)
   Genes: WP_086616735.1

17. 1,4-dihydroxy-2-naphthoate octaprenyltransferase (DHNAOT)
   1,4-Dihydroxy-2-naphthoate + All-trans-Octaprenyl diphosphate => 2-Demethylmenaquinone 8 + CO2 + H+ + Diphosphate  (cytosol)

18. S-adenosylmethione:2-demethylmenaquinone methyltransferase (AMMQT8_2)
   2-Demethylmenaquinone 8 + S-Adenosyl-L-methionine => S-Adenosyl-L-homocysteine + H+ + Menaquinone 8  (cytosol)
   Genes: WP_086617485.1

19. L-aspartate oxidase (ASPO4)
   L-Aspartate + Menaquinone 8 => H+ + Iminoaspartate + Menaquinol 8  (cytosol)
   Genes: WP_086619179.1

20. Quinolinate synthase (QULNS), EC 2.5.1.72
   Dihydroxyacetone phosphate + Iminoaspartate => 2 H2O + Phosphate + Quinolinate  (cytosol)
   Genes: WP_086619973.1

21. Nicotinate-nucleotide diphosphorylase (carboxylating) (NNDPR), EC 2.4.2.19
   2 H+ + 5-Phospho-alpha-D-ribose 1-diphosphate + Quinolinate => CO2 + Nicotinate D-ribonucleotide + Diphosphate  (cytosol)
   Genes: WP_086618128.1

22. Undecaprenyl diphosphate synthase (UDCPDPS), EC 2.5.1, 2.5.1.31, 2.5.1.
   Farnesyl diphosphate + 8 Isopentenyl diphosphate => 8 Diphosphate + Undecaprenyl diphosphate  (cytosol)
   Genes: WP_086616757.1

23. 1-hydroxy-2-methyl-2-(E)-butenyl 4-diphosphate reductase (ipdp) (IPDPS), EC 1.17.1.2
   H+ + 1-hydroxy-2-methyl-2-(E)-butenyl 4-diphosphate + NADH => H2O + Isopentenyl diphosphate + NAD+  (cytosol)
   Genes: WP_086617023.1 or WP_086617299.1

24. Pyridoxine 5'-phosphate synthase (PDX5PS)
   1-deoxy-D-xylulose 5-phosphate + NAD+ + O-Phospho-4-hydroxy-L-threonine => CO2 + H+ + 2 H2O + NADH + Pyridoxine 5'-phosphate + Phosphate  (cytosol)

25. Pyridoxine 5'-phosphate oxidase (PDX5POi), EC 1.4.3.5
   O2 + Pyridoxine 5'-phosphate => Hydrogen peroxide + Pyridoxal 5'-phosphate  (cytosol)
   Genes: WP_086617720.1

26. D-alanine transaminase (ALATA_D2)
   D-Alanine + Pyridoxal 5'-phosphate => Pyridoxamine 5'-phosphate + Pyruvate  (cytosol)
   Genes: WP_086618471.1

27. Pyridoxamine 5'-phosphate oxidase (PYAM5PO), EC 1.4.3.5
   H2O + O2 + Pyridoxamine 5'-phosphate => Hydrogen peroxide + Ammonium + Pyridoxal 5'-phosphate  (cytosol)
   Genes: WP_086617720.1

28. Alanine transaminase (ALATA_L2)
   L-Alanine + Pyridoxal 5'-phosphate => Pyridoxamine 5'-phosphate + Pyruvate  (cytosol)
   Genes: WP_086618471.1

29. Thiazole phosphate synthesis (THZPSN3)
   ATP + Dehydroglycine + 1-deoxy-D-xylulose 5-phosphate + H+ + IscS with bound sulfur + NADPH => 4-Methyl-5-(2-phosphoethyl)-thiazole + AMP + CO2 + 2 H2O + IscS sulfur acceptor protein + NADP+ + Diphosphate  (cytosol)

30. Thiamine-phosphate diphosphorylase (TMPPP), EC 2.5.1.3
   2-Methyl-4-amino-5-hydroxymethylpyrimidine diphosphate + 4-Methyl-5-(2-phosphoethyl)-thiazole + H+ => Diphosphate + Thiamin monophosphate  (cytosol)
   Genes: WP_086618285.1

31. Thiamine-phosphate kinase (TMPK), EC 2.7.4.16
   ATP + Thiamin monophosphate => ADP + Thiamine diphosphate  (cytosol)
   Genes: WP_086619478.1

32. ISC Cysteine desulfuration (ICYSDS)
   L-Cysteine + IscS sulfur acceptor protein => L-Alanine + IscS with bound sulfur  (cytosol)
   Genes: WP_086619547.1 or WP_086619549.1

33. MoaD sulfuration (nadh, assumed) (MOADSUx)
   IscS with bound sulfur + MoaD Protein with bound AMP + NADH => AMP + IscS sulfur acceptor protein + MoaD Protein with thiocarboxylate + NAD+  (cytosol)

34. Molybdopterin synthase (MPTS)
   Cyclic pyranopterin monophosphate + Cu2+ + 2 MoaD Protein with thiocarboxylate => 5 H+ + 2 MoaD Protein with carboxylate + Molybdopterin  (cytosol)

35. Molybdopterin synthase sulfurylase (MPTSS)
   ATP + H+ + MoaD Protein with carboxylate => MoaD Protein with bound AMP + Diphosphate  (cytosol)
   Genes: WP_086617490.1

36. Molybdopterin adenylyltransferase (MPTAT), EC 2.7.7.75
   ATP + H+ + Molybdopterin => Adenylated molybdopterin + Diphosphate  (cytosol)
   Genes: WP_086617225.1

37. Bis-molybdenum cofactor synthase (BMOCOS)
   Molybdenum cofactor + Adenylated molybdopterin => AMP + Bis-molybdenum cofactor + Cu2+  (cytosol)
   Genes: WP_086619915.1

38. Bis-molybdopterin guanine dinucleotide synthase (single GDP) (BMOGDS1)
   Bis-molybdenum cofactor + GTP + H+ => Bis-molybdopterin mono-guanine dinucleotide + Diphosphate  (cytosol)
   Genes: WP_086618858.1

39. Bis-molybdopterin guanine dinucleotide synthase (BMOGDS2)
   Bis-molybdopterin mono-guanine dinucleotide + GTP + H+ => Bis-molybdopterin guanine dinucleotide + Diphosphate  (cytosol)
   Genes: WP_086618858.1

40. Molybdenum cofactor synthase (MOCOS)
   2 H+ + Molybdate + Adenylated molybdopterin => AMP + Cu2+ + H2O + Molybdenum cofactor  (cytosol)
   Genes: WP_086619915.1

41. Gamma-glutamylcysteine synthetase (GLUCYS), EC 6.3.2.2
   ATP + L-Cysteine + L-Glutamate => ADP + Gamma-L-Glutamyl-L-cysteine + H+ + Phosphate  (cytosol)

42. Glutathione synthetase (GTHS), EC 6.3.2.3
   ATP + Gamma-L-Glutamyl-L-cysteine + Glycine => ADP + Reduced glutathione + H+ + Phosphate  (cytosol)
   Genes: WP_086618372.1

43. Formaldehyde glutathione ligase (spontaneous) (FALGTHLs), EC 4.4.1.22
   Formaldehyde + Reduced glutathione <=> Hydroxymethylglutathione  (cytosol)
   Genes: none (spontaneous)

44. Formaldehyde dehydrogenase (FALDH2), EC 1.1.1, 1.1.1.284
   Hydroxymethylglutathione + NAD+ <=> S-Formylglutathione + H+ + NADH  (cytosol)
   Genes: WP_086617931.1

45. S-Formylglutathione hydralase (SFGTHi), EC 3.1.2.12
   S-Formylglutathione + H2O => Formate + Reduced glutathione + H+  (cytosol)

46. Glutathione oxidoreductase (GTHOr), EC 1.8.1.7
   Oxidized glutathione + H+ + NADPH <=> 2 Reduced glutathione + NADP+  (cytosol)
   Genes: WP_086619809.1 or WP_086619869.1

47. Glutamyl-tRNA synthetase (GLUTRS), EC 6.1.1.24
   ATP + L-Glutamate + TRNA (Glu) => AMP + L-Glutamyl-tRNA(Glu) + Diphosphate  (cytosol)
   Genes: WP_086617641.1 or WP_086619917.1

48. Glutamyl-tRNA reductase (GLUTRR), EC 1.2.1.70
   L-Glutamyl-tRNA(Glu) + H+ + NADPH => L-Glutamate 1-semialdehyde + NADP+ + TRNA (Glu)  (cytosol)

49. Glutamate-1-semialdehyde aminotransferase (G1SAT), EC 5.4.3.8
   L-Glutamate 1-semialdehyde <=> 5-Amino-4-oxopentanoate  (cytosol)

50. Porphobilinogen synthase (PPBNGS), EC 4.2.1.24
   2 5-Amino-4-oxopentanoate => H+ + 2 H2O + Porphobilinogen  (cytosol)
   Genes: WP_086617776.1

51. Hydroxymethylbilane synthase (HMBS), EC 4.3.1.8
   H2O + 4 Porphobilinogen => Hydroxymethylbilane + 4 Ammonium  (cytosol)
   Genes: WP_086616808.1

52. Uroporphyrinogen-III synthase (UPP3S), EC 4.2.1.75
   Hydroxymethylbilane => H2O + Uroporphyrinogen III  (cytosol)
   Genes: WP_086616962.1

53. Uroporphyrinogen methyltransferase (UPP3MT), EC 2.1.1.107
   2 S-Adenosyl-L-methionine + Uroporphyrinogen III => 2 S-Adenosyl-L-homocysteine + Dihydrosirohydrochlorin + H+  (cytosol)
   Genes: WP_086616962.1

54. Sirohydrochlorin dehydrogenase (NAD) (SHCHD2), EC 1.3.1.76
   Dihydrosirohydrochlorin + NAD+ => H+ + NADH + Sirohydrochlorin  (cytosol)
   Genes: WP_086616962.1

55. Sirohydrochlorin ferrochelatase (SHCHF), EC 4.99.1.4
   Fe2+ + Sirohydrochlorin => 3 H+ + Siroheme  (cytosol)
   Genes: WP_086616962.1

56. Uroporphyrinogen decarboxylase (uroporphyrinogen III) (UPPDC1), EC 4.1.1.37
   4 H+ + Uroporphyrinogen III => 4 CO2 + Coproporphyrinogen III  (cytosol)
   Genes: WP_086617808.1

57. Coproporphyrinogen oxidase (O2 required) (CPPPGO), EC 1.3.3.3
   Coproporphyrinogen III + 2 H+ + O2 => 2 CO2 + 2 H2O + Protoporphyrinogen IX  (cytosol)
   Genes: WP_086619958.1

58. Protoporphyrinogen oxidase (aerobic) (PPPGO), EC 1.3.3.4
   1.5 O2 + Protoporphyrinogen IX => 3 H2O + Protoporphyrin  (cytosol)
   Genes: WP_086617664.1 or WP_086617806.1

59. Ferrochelatase (FCLT), EC 4.99.1.1
   Fe2+ + Protoporphyrin => 2 H+ + Protoheme  (cytosol)
   Genes: WP_086617855.1

60. Oxygen Independent coproporphyrinogen-III oxidase (CPPPGO2), EC 1.3.99.22
   2 S-Adenosyl-L-methionine + Coproporphyrinogen III => 2 CO2 + 2 5'-Deoxyadenosine + 2 L-Methionine + Protoporphyrinogen IX  (cytosol)
   Genes: WP_086617059.1

61. 5'-deoxyadenosine nuclosidase (5DOAN)
   5'-Deoxyadenosine + H2O => 5'-deoxyribose + Adenine  (cytosol)

62. O-Phospho-4-hydroxy-L-threonine:2-oxoglutarate aminotransferase (OHPBAT), EC 2.6.1.52
   L-Glutamate + 2-Oxo-3-hydroxy-4-phosphobutanoate <=> 2-Oxoglutarate + O-Phospho-4-hydroxy-L-threonine  (cytosol)

63. 4-Hydroxy-L-threonine synthase (4HTHRS), EC 4.2.3.1
   H2O + O-Phospho-4-hydroxy-L-threonine => 4-Hydroxy-L-threonine + Phosphate  (cytosol)
   Genes: WP_086619438.1

64. 4-Hydroxy-L-threonine kinase (4HTHRK), EC 2.7.1
   4-Hydroxy-L-threonine + ATP => ADP + H+ + O-Phospho-4-hydroxy-L-threonine  (cytosol)

65. S-adenosylmethione:2-demthylmenaquinole methyltransferase (menaquinone 8) (AMMQLT8), EC 2.1.1.163
   2-Demethylmenaquinol 8 + S-Adenosyl-L-methionine => S-Adenosyl-L-homocysteine + H+ + Menaquinol 8  (cytosol)
   Genes: WP_086617485.1 or WP_086618924.1

66. 4-amino-2-methyl-5-phosphomethylpyrimidine synthetase (AMPMS)
   5-amino-1-(5-phospho-D-ribosyl)imidazole + H2O => 4-Amino-2-methyl-5-phosphomethylpyrimidine + 2 Formate + 4 H+  (cytosol)
   Genes: WP_086618963.1

67. Phosphomethylpyrimidine kinase (PMPK), EC 2.7.4.7
   4-Amino-2-methyl-5-phosphomethylpyrimidine + ATP => 2-Methyl-4-amino-5-hydroxymethylpyrimidine diphosphate + ADP  (cytosol)
   Genes: WP_086618285.1

68. 4-amino-2-methyl-5-phosphomethylpyrimidine synthetase (AMPMS2)
   5-amino-1-(5-phospho-D-ribosyl)imidazole + H2O + NAD+ => 4-Amino-2-methyl-5-phosphomethylpyrimidine + 2 Formate + 3 H+ + NADH  (cytosol)
   Genes: WP_086618963.1

69. L-aspartate oxidase (ASPO3)
   L-Aspartate + Ubiquinone-8 => H+ + Iminoaspartate + Ubiquinol-8  (cytosol)
   Genes: WP_086619179.1

70. L-aspartate oxidase (ASPO5), EC 1.5.99
   L-Aspartate + Fumarate => H+ + Iminoaspartate + Succinate  (cytosol)
   Genes: WP_086619179.1

71. L-aspartate oxidase (ASPO6), EC 1.4.3.16
   L-Aspartate + O2 => H+ + Hydrogen peroxide + Iminoaspartate  (cytosol)
   Genes: WP_086619179.1

72. Biotin synthase (ala-L producing) (BTS2)
   L-Cysteine + Dethiobiotin => L-Alanine + Biotin + 2 H+  (cytosol)
   Genes: WP_086619802.1

73. Biotin synthase (BTS3r), EC 2.8.1.6
   Dethiobiotin + 2 Sulfur <=> Biotin + Hydrogen sulfide  (cytosol)

74. Biotin synthase (BTS4), EC 2.8.1.6
   S-Adenosyl-L-methionine + Dethiobiotin + Sulfur => Biotin + 5'-Deoxyadenosine + H+ + L-Methionine  (cytosol)
   Genes: WP_086619802.1

75. Cyclic pyranopterin monophosphate synthase (CPMPS), EC 4.1.99.18
   GTP + H2O => Cyclic pyranopterin monophosphate + Diphosphate  (cytosol)
   Genes: WP_086619432.1 and WP_086619914.1

76. 3,4-Dihydroxy-2-butanone-4-phosphate synthase (DB4PS), EC 4.1.99.12
   D-Ribulose 5-phosphate => 3,4-dihydroxy-2-butanone 4-phosphate + Formate + H+  (cytosol)
   Genes: WP_086618442.1 or WP_086619310.1

77. Riboflavin synthase (RBFSa), EC 2.5.1.78
   4-(1-D-Ribitylamino)-5-aminouracil + 3,4-dihydroxy-2-butanone 4-phosphate => 6,7-Dimethyl-8-(1-D-ribityl)lumazine + 2 H2O + Phosphate  (cytosol)

78. Riboflavin synthase (RBFSb), EC 2.5.1.9
   2 6,7-Dimethyl-8-(1-D-ribityl)lumazine => 4-(1-D-Ribitylamino)-5-aminouracil + Riboflavin  (cytosol)
   Genes: WP_086617463.1 or WP_086618444.1

79. Riboflavin kinase (RBFK), EC 2.7.1.26
   ATP + Riboflavin => ADP + FMN + H+  (cytosol)
   Genes: WP_086617700.1

80. FMN adenylyltransferase (FMNAT), EC 2.7.7.2
   ATP + FMN + H+ => FAD + Diphosphate  (cytosol)
   Genes: WP_086617700.1

81. FMN reductase (FMNRx), EC 1.5.1.42
   FMN + H+ + NADH => Reduced FMN + NAD+  (cytosol)
   Genes: WP_086617106.1 or WP_086619971.1

82. FMN reductase (FMNRx2), EC 1.5.1.39
   FMN + H+ + NADPH => Reduced FMN + NADP+  (cytosol)
   Genes: WP_086617106.1

83. 1,4-dihydroxy-2-napthoyl-CoA synthase (DHNCOAS)
   H+ + O-Succinylbenzoyl-CoA => 1,4-dihydroxy-2-napthoyl-CoA + H2O  (cytosol)

84. 1,4-dihydroxy-2-napthoyl-CoA thioesterase (DHNCOAT)
   1,4-dihydroxy-2-napthoyl-CoA + H2O => CoA + 1,4-Dihydroxy-2-naphthoate + H+  (cytosol)
   Genes: WP_086619054.1

85. Erythrose 4-phosphate dehydrogenase (E4PD), EC 1.2.1.72
   D-Erythrose 4-phosphate + H2O + NAD+ <=> 4-Phospho-D-erythronate + 2 H+ + NADH  (cytosol)
   Genes: WP_086618569.1

86. Erythronate 4-phosphate (4per) dehydrogenase (PERD), EC 1.1.1.290
   4-Phospho-D-erythronate + NAD+ <=> H+ + NADH + 2-Oxo-3-hydroxy-4-phosphobutanoate  (cytosol)
   Genes: WP_086616949.1

87. GDP diphosphokinase (GDPDPK), EC 2.7.6.5
   ATP + GDP => AMP + H+ + Guanosine 3',5'-bis(diphosphate)  (cytosol)
   Genes: WP_086619957.1

88. Guanosine-3',5'-bis(diphosphate) 3'-diphosphatase (PPGPPDP), EC 3.1.7.2
   H2O + Guanosine 3',5'-bis(diphosphate) => GDP + Diphosphate  (cytosol)

89. GTP cyclohydrolase I (GTPCI), EC 3.5.4.16
   GTP + H2O => 2-Amino-4-hydroxy-6-(erythro-1,2,3-trihydroxypropyl)dihydropteridine triphosphate + Formate + H+  (cytosol)
   Genes: WP_086616958.1 or WP_086619783.1

90. Dihydroneopterin triphosphate pyrophosphatase (DNTPPA), EC 3.6.1.67
   2-Amino-4-hydroxy-6-(erythro-1,2,3-trihydroxypropyl)dihydropteridine triphosphate + H2O => Dihydroneopterin monophosphate + H+ + Diphosphate  (cytosol)
   Genes: WP_086617056.1 or WP_086617241.1 or WP_086617508.1 or WP_086618945.1

91. Dihydroneopterin monophosphate dephosphorylase (DNMPPA), EC 3.6.1.-
   Dihydroneopterin monophosphate + H2O => Dihydroneopterin + Phosphate  (cytosol)
   Genes: WP_086617056.1 or WP_086617241.1 or WP_086617508.1

92. Dihydroneopterin aldolase reversible (DHNPA2r), EC 4.1.2.25
   Dihydroneopterin <=> 6-hydroxymethyl dihydropterin + Glycolaldehyde  (cytosol)
   Genes: WP_086616863.1

93. 6-hydroxymethyl-dihydropterin pyrophosphokinase (HPPK2), EC 2.7.6.3
   6-hydroxymethyl dihydropterin + ATP => 6-hydroxymethyl-dihydropterin pyrophosphate + AMP + H+  (cytosol)

94. GTP cyclohydrolase II (25drapp) (GTPCII2), EC 3.5.4.25
   GTP + 3 H2O => 2,5-Diamino-6-(ribosylamino)-4-(3H)-pyrimidinone 5'-phosphate + Formate + 2 H+ + Diphosphate  (cytosol)
   Genes: WP_086618442.1 or WP_086619310.1

95. Diaminohydroxyphosphoribosylaminopryrimidine deaminase (25drapp) (DHPPDA2), EC 3.5.4.26
   2,5-Diamino-6-(ribosylamino)-4-(3H)-pyrimidinone 5'-phosphate + H+ + H2O => 5-Amino-6-(5'-phosphoribosylamino)uracil + Ammonium  (cytosol)
   Genes: WP_086617464.1

96. 5-amino-6-(5-phosphoribosylamino)uracil reductase (APRAUR), EC 1.1.1.193
   5-Amino-6-(5'-phosphoribosylamino)uracil + H+ + NADPH => 5-Amino-6-(5'-phosphoribitylamino)uracil + NADP+  (cytosol)
   Genes: WP_086617464.1

97. Pyrimidine phosphatase (PMDPHT), EC 3.1.3.-
   5-Amino-6-(5'-phosphoribitylamino)uracil + H2O => 4-(1-D-Ribitylamino)-5-aminouracil + Phosphate  (cytosol)

98. GTP diphosphokinase (GTPDPK), EC 2.7.6.5
   ATP + GTP => AMP + Guanosine 3'-diphosphate 5'-triphosphate + H+  (cytosol)
   Genes: WP_086617675.1 or WP_086619957.1

99. Guanosine 3'-diphosphate 5'-triphosphate 3'-diphosphatase (GDPTPDP), EC 3.1.7.2
   Guanosine 3'-diphosphate 5'-triphosphate + H2O => GTP + Diphosphate  (cytosol)

100. Hydroxymethylpyrimidine kinase (ATP) (HMPK1), EC 2.7.1.49
   4-Amino-5-hydroxymethyl-2-methylpyrimidine + ATP => 4-Amino-2-methyl-5-phosphomethylpyrimidine + ADP + H+  (cytosol)
   Genes: WP_086618285.1

101. Lipoyl(octanoyl) transferase (LIPOCT)
   H+ + Octanoyl-ACP (n-C8:0ACP) => Acyl carrier protein + Octanoate (protein bound)  (cytosol)
   Genes: WP_086619969.1

102. Lipoate synthase (LIPOS)
   [4Fe-4S] iron-sulfur cluster + 2 S-Adenosyl-L-methionine + H+ + NAD+ + Octanoate (protein bound) => [2Fe-2S] iron-sulfur cluster + 2 5'-Deoxyadenosine + 2 Fe2+ + Lipoate (protein bound) + 2 L-Methionine + NADH  (cytosol)
   Genes: WP_086619890.1

103. Biotin synthase (BTS5)
   [2Fe-2S] iron-sulfur cluster + S-Adenosyl-L-methionine + Dethiobiotin => [2Fe-1S] desulfurated iron-sulfur cluster + Biotin + 5'-Deoxyadenosine + H+ + L-Methionine  (cytosol)
   Genes: WP_086619802.1

104. SUF [2Fe-2S] regeneration (S2FE2SR)
   [2Fe-1S] desulfurated iron-sulfur cluster + ATP + H2O + SufBCD scaffold complex + SufSE with bound sulfur => ADP + 5 H+ + Phosphate + SufBCD with bound [2Fe-2S] cluster + SufSE sulfur acceptor complex  (cytosol)
   Genes: WP_086618174.1 and WP_086618176.1 and WP_086618177.1 and WP_086618182.1 and WP_086620050.1

105. SUF [2Fe-2S] Synthesis II (S2FE2SS2)
   ATP + FADH2 + 2 Fe2+ + H2O + SufBCD with bound [2Fe-2S] cluster + 2 SufSE with bound sulfur => ADP + FAD + 7 H+ + Phosphate + SufBCD with two bound [2Fe-2S] clusters + 2 SufSE sulfur acceptor complex  (cytosol)

106. SUF [4Fe-4S] Reduction (S4FE4SR)
   FADH2 + 2 H+ + SufBCD with two bound [2Fe-2S] clusters => FAD + SufBCD with bound [4Fe-4S] cluster  (cytosol)
   Genes: WP_086618176.1 and WP_086618177.1 and WP_086618182.1

107. SUF [4Fe-4S] Transfer (S4FE4ST)
   4 H+ + SufBCD with bound [4Fe-4S] cluster => [4Fe-4S] iron-sulfur cluster + SufBCD scaffold complex  (cytosol)
   Genes: WP_086618170.1 and WP_086618176.1 and WP_086618177.1 and WP_086618182.1

108. SUF Cysteine desulfuration (SCYSDS)
   L-Cysteine + SufSE sulfur acceptor complex => L-Alanine + SufSE with bound sulfur  (cytosol)
   Genes: WP_086618174.1 and WP_086620050.1

109. SUF [2Fe-2S] Transfer (S2FE2ST)
   4 H+ + SufBCD with bound [2Fe-2S] cluster => [2Fe-2S] iron-sulfur cluster + SufBCD scaffold complex  (cytosol)
   Genes: WP_086618170.1 and WP_086618176.1 and WP_086618177.1 and WP_086618182.1

110. 3-methyl-2-oxobutanoate hydroxymethyltransferase (MOHMT), EC 2.1.2.11
   3-Methyl-2-oxobutanoate + H2O + 5,10-Methylenetetrahydrofolate => 2-Dehydropantoate + 5,6,7,8-Tetrahydrofolate  (cytosol)
   Genes: WP_086618540.1

111. 2-dehydropantoate 2-reductase (DPR), EC 1.1.1.169
   2-Dehydropantoate + H+ + NADPH => NADP+ + (R)-Pantoate  (cytosol)

112. Pantothenate synthase (PANTS), EC 6.3.2.1
   Beta-Alanine + ATP + (R)-Pantoate => AMP + H+ + (R)-Pantothenate + Diphosphate  (cytosol)
   Genes: WP_086618761.1

113. Pantothenate kinase (PNTK), EC 2.7.1.33
   ATP + (R)-Pantothenate => D-4'-Phosphopantothenate + ADP + H+  (cytosol)
   Genes: WP_086619926.1

114. Phosphopantothenate-cysteine ligase (PPNCL2), EC 6.3.2.5
   D-4'-Phosphopantothenate + CTP + L-Cysteine => N-((R)-4-Phosphopantothenoyl)-L-cysteine + CMP + H+ + Diphosphate  (cytosol)
   Genes: WP_086617483.1

115. Phosphopantothenoylcysteine decarboxylase (PPCDC), EC 4.1.1.36
   N-((R)-4-Phosphopantothenoyl)-L-cysteine + H+ => CO2 + Pantetheine 4'-phosphate  (cytosol)
   Genes: WP_086617483.1

116. Pantetheine-phosphate adenylyltransferase (PTPATi), EC 2.7.7.3
   ATP + H+ + Pantetheine 4'-phosphate => Dephospho-CoA + Diphosphate  (cytosol)
   Genes: WP_086618490.1

117. Dephospho-CoA kinase (DPCOAK), EC 2.7.1.24
   ATP + Dephospho-CoA => ADP + CoA + H+  (cytosol)
   Genes: WP_086617814.1

118. NAD diphosphatase (NADDP), EC 3.6.1.9
   H2O + NAD+ => AMP + 2 H+ + NMN  (cytosol)
   Genes: WP_086616936.1 or WP_086617257.1

119. Nicotinamide-nucleotide adenylyltransferase (NMNAT), EC 2.7.7.18
   ATP + H+ + NMN => NAD+ + Diphosphate  (cytosol)
   Genes: WP_086617579.1

120. NAD kinase (NADK), EC 2.7.1.23
   ATP + NAD+ => ADP + H+ + NADP+  (cytosol)
   Genes: WP_086619854.1

121. Ribosylnicotinamide kinase (RNMK), EC 2.7.1.22
   ATP + N Ribosylnicotinamide C11H15N2O5 => ADP + H+ + NMN  (cytosol)
   Genes: WP_086617240.1

122. Tyrosine lyase (TYRL), EC 4.1.99.19
   S-Adenosyl-L-methionine + NADPH + L-Tyrosine => P-Cresol + 5'-Deoxyadenosine + Dehydroglycine + H+ + L-Methionine + NADP+  (cytosol)
   Genes: WP_086618192.1

Genes: WP_086619438.1, WP_086616787.1, WP_086619366.1, WP_086618471.1, WP_086617485.1, WP_086618924.1, WP_086618963.1, WP_086617464.1, WP_086619179.1, WP_086619915.1, WP_086618858.1, WP_086619802.1, WP_086617222.1, WP_086619432.1, WP_086619914.1, WP_086619958.1, WP_086617059.1, WP_086618442.1, WP_086619310.1, WP_086617982.1, WP_086617319.1, WP_086619054.1, WP_086616863.1, WP_086619533.1, WP_086618492.1, WP_086617023.1, WP_086617299.1, WP_086617056.1, WP_086617241.1, WP_086617508.1, WP_086618945.1, WP_086617814.1, WP_086616759.1, WP_086618213.1, WP_086618569.1, WP_086617931.1, WP_086617855.1, WP_086617700.1, WP_086617106.1, WP_086619971.1, WP_086619957.1, WP_086617641.1, WP_086619917.1, WP_086618953.1, WP_086619809.1, WP_086619869.1, WP_086618372.1, WP_086616958.1, WP_086619783.1, WP_086617675.1, WP_086619445.1, WP_086616808.1, WP_086618285.1, WP_086619547.1, WP_086619549.1, WP_086619969.1, WP_086619890.1, WP_086618021.1, WP_086619886.1, WP_086618540.1, WP_086617225.1, WP_086617490.1, WP_086616936.1, WP_086617257.1, WP_086619854.1, WP_086617579.1, WP_086618128.1, WP_086616735.1, WP_086618761.1, WP_086617720.1, WP_086616949.1, WP_086619926.1, WP_086617776.1, WP_086617483.1, WP_086617664.1, WP_086617806.1, WP_086618490.1, WP_086619973.1, WP_086617463.1, WP_086618444.1, WP_086617240.1, WP_086618174.1, WP_086618176.1, WP_086618177.1, WP_086618182.1, WP_086620050.1, WP_086618170.1, WP_086616962.1, WP_086619478.1, WP_086618192.1, WP_086616757.1, WP_086617808.1